Organism: Zea mays Ki3
Source: MaizeGDB_E2P2_Ki3 E2P2 pathway table (computationally predicted pathway/genome database)

Reaction steps:
1. ammonium + L-glutamate + ATP => H+ + L-glutamine + ADP + phosphate (EC 6.3.1.2)
   enzyme: glutamine synthetase, encoded by Zm00029ab009560, Zm00029ab048440, Zm00029ab056800, Zm00029ab196880, Zm00029ab264360, Zm00029ab335440, Zm00029ab416830, Zm00029ab416860, Zm00029ab451740, Zm00029ab460620, Zm00029ab460640, Zm00029ab461720, Zm00029ab461730
2. 2 ATP + L-glutamine + hydrogen carbonate + H2O => L-glutamate + carbamoyl phosphate + 2 ADP + phosphate + 2 H+ (EC 6.3.5.5)
   enzyme: carbamoyl-phosphate synthase (glutamine-hydrolyzing), encoded by Zm00029ab165770, Zm00029ab195290, Zm00029ab262750, Zm00029ab372370
3. L-ornithine + carbamoyl phosphate <=> H+ + L-citrulline + phosphate (EC 2.1.3.3)
   enzyme: ornithine carbamoyltransferase, encoded by Zm00029ab130150, Zm00029ab131560, Zm00029ab180420, Zm00029ab194870, Zm00029ab207690, Zm00029ab224110, Zm00029ab232900, Zm00029ab262580, Zm00029ab420480
   follows step 8
4. L-citrulline [in] => L-citrulline [out]
   no enzyme is linked to this step in the database
5. L-citrulline [in] => L-citrulline [out]
   no enzyme is linked to this step in the database
6. H+ + L-citrulline + phosphate => L-ornithine + carbamoyl phosphate (EC 2.1.3.3)
   no enzyme is linked to this step in the database
7. L-ornithine [in] => L-ornithine [out]
   no enzyme is linked to this step in the database
8. L-ornithine [in] => L-ornithine [out]
   no enzyme is linked to this step in the database
9. carbamoyl phosphate + ADP + H2O + H+ <=> ammonium + hydrogen carbonate + ATP (EC 2.7.2.2)
   no enzyme is linked to this step in the database
   follows step 6

Genes (26): Zm00029ab009560, Zm00029ab048440, Zm00029ab056800, Zm00029ab196880, Zm00029ab264360, Zm00029ab335440, Zm00029ab416830, Zm00029ab416860, Zm00029ab451740, Zm00029ab460620, Zm00029ab460640, Zm00029ab461720, Zm00029ab461730, Zm00029ab165770, Zm00029ab195290, Zm00029ab262750, Zm00029ab372370, Zm00029ab130150, Zm00029ab131560, Zm00029ab180420, Zm00029ab194870, Zm00029ab207690, Zm00029ab224110, Zm00029ab232900, Zm00029ab262580, Zm00029ab420480

This is the pathway ornithine-citrulline shuttle

Identifier: PWY-7060
Pathway class: Photosynthesis
Linked pathways: CO2 -> Calvin-Benson-Bassham cycle

Summary (from the reference record of this pathway):
In plants photorespiratory glycine oxidation in leaf mitochondria yields ammonia in large amounts. The excessive amount of cytotoxic ammonia inside mitochondria is refixed into glutamate in the chloroplasts [PMID 19555410] since the critical enzyme glutamate synthase (GOGAT) is exclusively located in the chloroplasts. However our knowledge about how ammonia is shuffled from mitochondria into chloroplasts is incomplete. The original thoughts are that ammonia itself is either actively or passively transported into chloroplasts and it is in the chloroplasts where ammonia is refixed. Two other proposals emerged since the discovery of a mitochondrial localized glutamine synthase which suggested that ammonia is refixed into glutamine within mitochondria [PMID 15273293] and transported, in the form of either glutamine [PMID 16143558] or citrulline [PMID 15273293, 8278506] into chloroplasts thereafter. In the form of citrulline, the ornithine-citrulline shuttle not only transfers ammonia from mitochondria to chloroplasts, it also simultaneously transfers one molecule of CO2 that is released from photorespiration back into chloroplasts for refixation. However, this proposed dual-functional shuttle comes with an energy cost. Comparing to the conventional proposal of direct ammonia transfer, it would consume two additional molecules of ATP. On the other hand, the glutamine-glutamate shuttle although only transfers ammonia would not cost any additional energy [PMID 16143558]. Up to date, there is not enough evidence to distinguish which one(s) of the three scenarios operate in vivo.
